L-homocysteine biosynthesis in Pseudomonas abietaniphila

Class: Amino-acid biosynthesis. Proteins placed by automatic annotation (unreviewed entries).

Sub-pathway: L-homocysteine from S-adenosyl-L-homocysteine
Step 1 of 1: adenosylhomocysteinase (EC 3.13.2.1). Genes: SAMN05216605_104180 (A0A1G7Z6G6)
  S-adenosyl-L-homocysteine + H2O = L-homocysteine + adenosine [RHEA:21708]
